One subsystem of EMBL GEMs Proteiniborus ethanoligenes DSM 21650, a genome-scale metabolic model of Proteiniborus ethanoligenes DSM 21650: 45 reactions and 16 genes.
The model file names no subsystems; reactions are grouped by the subsystem or pathway that their identifiers have in BiGG, VMH, KEGG or MetaCyc, so a group may be only a fragment of its pathway.

1. Acyl-CoA dehydrogenase (octanoyl-CoA), EC 1.3.99.3
   Flavin adenine dinucleotide oxidized + Octanoyl-CoA (n-C8:0CoA) <=> Flavin adenine dinucleotide reduced + Trans-Oct-2-enoyl-CoA  (cytosol)

2. 3-hydroxyacyl-CoA dehydratase (3-hydroxyoctanoyl-CoA), EC 4.2.1.74
   (S)-3-Hydroxyoctanoyl-CoA <=> H2O + Trans-Oct-2-enoyl-CoA  (cytosol)
   Genes: WP_091727959.1 or WP_091732717.1

3. Acyl-CoA dehydrogenase (dodecanoyl-CoA), EC 1.3.99.3
   Dodecanoyl-CoA (n-C12:0CoA) + Flavin adenine dinucleotide oxidized => Trans-Dodec-2-enoyl-CoA + Flavin adenine dinucleotide reduced  (cytosol)

4. 3-hydroxyacyl-CoA dehydratase (3-hydroxydodecanoyl-CoA), EC 4.2.1.74
   (S)-3-Hydroxydodecanoyl-CoA <=> Trans-Dodec-2-enoyl-CoA + H2O  (cytosol)
   Genes: WP_091727959.1 or WP_091732717.1

5. Acyl-CoA dehydrogenase (tetradecanoyl-CoA), EC 1.3.99.3
   Flavin adenine dinucleotide oxidized + Tetradecanoyl-CoA (n-C14:0CoA) <=> Flavin adenine dinucleotide reduced + Trans-Tetradec-2-enoyl-CoA  (cytosol)

6. 3-cis-2-trans-enoyl-CoA isomerase, EC 5.3.3.8
   Tetradecenoyl-CoA (n-C14:1CoA) <=> Trans-Tetradec-2-enoyl-CoA  (cytosol)
   Genes: WP_091727959.1 or WP_091730264.1 or WP_091732717.1

7. 3-hydroxyacyl-CoA dehydratase (3-hydroxytetradecanoyl-CoA), EC 4.2.1.74
   (S)-3-Hydroxytetradecanoyl-CoA <=> H2O + Trans-Tetradec-2-enoyl-CoA  (cytosol)
   Genes: WP_091727959.1 or WP_091732717.1

8. 3-cis-2-trans-enoyl-CoA isomerase, EC 5.3.3.8
   Hexadecenoyl-CoA (n-C16:1CoA) <=> Trans-Hexadec-2-enoyl-CoA  (cytosol)
   Genes: WP_091727959.1 or WP_091730264.1 or WP_091732717.1

9. 3-hydroxyacyl-CoA dehydratase (3-hydroxyhexadecanoyl-CoA), EC 4.2.1.74
   (S)-3-Hydroxyhexadecanoyl-CoA <=> H2O + Trans-Hexadec-2-enoyl-CoA  (cytosol)
   Genes: WP_091727959.1 or WP_091732717.1

10. 3-cis-2-trans-enoyl-CoA isomerase, EC 5.3.3.8
   Octadecenoyl-CoA (n-C18:1CoA) <=> Trans-Octadec-2-enoyl-CoA  (cytosol)
   Genes: WP_091727959.1 or WP_091730264.1 or WP_091732717.1

11. 3-hydroxyacyl-CoA dehydratase (3-hydroxyoctadecanoyl-CoA), EC 4.2.1.134
   (S)-3-Hydroxyoctadecanoyl-CoA <=> H2O + Trans-Octadec-2-enoyl-CoA  (cytosol)
   Genes: WP_091727959.1 or WP_091732717.1

12. Acetyl-CoA C-acetyltransferase, EC 2.3.1.9
   2 Acetyl-CoA <=> Acetoacetyl-CoA + Coenzyme A  (cytosol)
   Genes: WP_091727083.1 or WP_091727086.1

13. 3-hydroxyacyl-CoA dehydrogenase (acetoacetyl-CoA), EC 1.1.1.35
   Acetoacetyl-CoA + H+ + Nicotinamide adenine dinucleotide - reduced <=> (S)-3-Hydroxybutanoyl-CoA + Nicotinamide adenine dinucleotide  (cytosol)
   Genes: WP_091727957.1 or WP_091732715.1

14. 3-hydroxyacyl-CoA dehydratase (3-hydroxybutanoyl-CoA), EC 4.2.1.55
   (S)-3-Hydroxybutanoyl-CoA <=> Crotonoyl-CoA + H2O  (cytosol)
   Genes: WP_091727959.1 or WP_091732717.1

15. 3-hydroxyacyl-CoA dehydrogenase (acetoacetyl-CoA), EC 1.1.1.35
   (S)-3-Hydroxybutanoyl-CoA + Nicotinamide adenine dinucleotide => Acetoacetyl-CoA + H+ + Nicotinamide adenine dinucleotide - reduced  (cytosol)
   Genes: WP_091730264.1

16. Acetyl-CoA C-acyltransferase (butanoyl-CoA) (r), EC 2.3.1.9
   Acetyl-CoA + Butanoyl-CoA <=> 3-Oxohexanoyl-CoA + Coenzyme A  (cytosol)
   Genes: WP_091727086.1 or WP_091732722.1

17. 3-hydroxyacyl-CoA dehydrogenase (3-oxohexanoyl-CoA), EC 1.1.1.35
   3-Oxohexanoyl-CoA + H+ + Nicotinamide adenine dinucleotide - reduced <=> (S)-3-Hydroxyhexanoyl-CoA + Nicotinamide adenine dinucleotide  (cytosol)
   Genes: WP_091727957.1 or WP_091732715.1 or WP_091732720.1

18. 3-hydroxyacyl-CoA dehydratase (3-hydroxyhexanoyl-CoA), EC 4.2.1.74
   (S)-3-Hydroxyhexanoyl-CoA <=> H2O + Trans-Hex-2-enoyl-CoA  (cytosol)
   Genes: WP_091727959.1 or WP_091732717.1

19. 3-hydroxyacyl-CoA dehydrogenase (3-oxohexanoyl-CoA), EC 1.1.1.35
   (S)-3-Hydroxyhexanoyl-CoA + Nicotinamide adenine dinucleotide => 3-Oxohexanoyl-CoA + H+ + Nicotinamide adenine dinucleotide - reduced  (cytosol)
   Genes: WP_091730264.1

20. Acetyl-CoA C-acyltransferase (hexanoyl-CoA) (r), EC 2.3.1.9
   Acetyl-CoA + Hexanoyl-CoA (n-C6:0CoA) <=> 3-Oxooctanoyl-CoA + Coenzyme A  (cytosol)
   Genes: WP_091732722.1

21. 3-hydroxyacyl-CoA dehydrogenase (3-oxooctanoyl-CoA), EC 1.1.1.35
   3-Oxooctanoyl-CoA + H+ + Nicotinamide adenine dinucleotide - reduced <=> (S)-3-Hydroxyoctanoyl-CoA + Nicotinamide adenine dinucleotide  (cytosol)
   Genes: WP_091727957.1 or WP_091732715.1 or WP_091732720.1

22. 3-hydroxyacyl-CoA dehydrogenase (3-oxooctanoyl-CoA), EC 1.1.1.35
   (S)-3-Hydroxyoctanoyl-CoA + Nicotinamide adenine dinucleotide => 3-Oxooctanoyl-CoA + H+ + Nicotinamide adenine dinucleotide - reduced  (cytosol)
   Genes: WP_091730264.1

23. Acetyl-CoA C-acyltransferase (octanoyl-CoA) (r), EC 2.3.1.9
   Acetyl-CoA + Octanoyl-CoA (n-C8:0CoA) <=> 3-Oxodecanoyl-CoA + Coenzyme A  (cytosol)
   Genes: WP_091732722.1

24. 3-hydroxyacyl-CoA dehydrogenase (3-oxodecanoyl-CoA), EC 1.1.1.35
   3-Oxodecanoyl-CoA + H+ + Nicotinamide adenine dinucleotide - reduced <=> (S)-3-Hydroxydecanoyl-CoA + Nicotinamide adenine dinucleotide  (cytosol)
   Genes: WP_091727957.1 or WP_091732715.1 or WP_091732720.1

25. 3-hydroxyacyl-CoA dehydratase (3-hydroxydecanoyl-CoA), EC 4.2.1.74
   (S)-3-Hydroxydecanoyl-CoA <=> Trans-Dec-2-enoyl-CoA + H2O  (cytosol)
   Genes: WP_091727959.1 or WP_091732717.1

26. Acyl-CoA dehydrogenase (decanoyl-CoA), EC 1.3.99.3
   Decanoyl-CoA (n-C10:0CoA) + Flavin adenine dinucleotide oxidized <=> Trans-Dec-2-enoyl-CoA + Flavin adenine dinucleotide reduced  (cytosol)

27. 3-hydroxyacyl-CoA dehydrogenase (3-oxodecanoyl-CoA), EC 1.1.1.35
   (S)-3-Hydroxydecanoyl-CoA + Nicotinamide adenine dinucleotide => 3-Oxodecanoyl-CoA + H+ + Nicotinamide adenine dinucleotide - reduced  (cytosol)
   Genes: WP_091730264.1

28. Acetyl-CoA C-acyltransferase (decanoyl-CoA) (r), EC 2.3.1.9
   3-Oxododecanoyl-CoA + Coenzyme A => Acetyl-CoA + Decanoyl-CoA (n-C10:0CoA)  (cytosol)

29. Acetyl-CoA C-acyltransferase (dodecanoyl-CoA) (r), EC 2.3.1.9
   Acetyl-CoA + Dodecanoyl-CoA (n-C12:0CoA) <=> 3-Oxotetradecanoyl-CoA + Coenzyme A  (cytosol)

30. 3-hydroxyacyl-CoA dehydrogenase (3-oxotetradecanoyl-CoA), EC 1.1.1.35
   3-Oxotetradecanoyl-CoA + H+ + Nicotinamide adenine dinucleotide - reduced <=> (S)-3-Hydroxytetradecanoyl-CoA + Nicotinamide adenine dinucleotide  (cytosol)
   Genes: WP_091727957.1 or WP_091732715.1 or WP_091732720.1

31. 3-hydroxyacyl-CoA dehydrogenase (3-oxotetradecanoyl-CoA), EC 1.1.1.35
   (S)-3-Hydroxytetradecanoyl-CoA + Nicotinamide adenine dinucleotide => 3-Oxotetradecanoyl-CoA + H+ + Nicotinamide adenine dinucleotide - reduced  (cytosol)
   Genes: WP_091730264.1

32. Acetyl-CoA C-acyltransferase (tetradecanoyl-CoA) (r), EC 2.3.1.9
   Acetyl-CoA + Tetradecanoyl-CoA (n-C14:0CoA) <=> 3-Oxohexadecanoyl-CoA + Coenzyme A  (cytosol)
   Genes: WP_091732722.1

33. 3-hydroxyacyl-CoA dehydrogenase (3-oxohexadecanoyl-CoA), EC 1.1.1.35
   3-Oxohexadecanoyl-CoA + H+ + Nicotinamide adenine dinucleotide - reduced <=> (S)-3-Hydroxyhexadecanoyl-CoA + Nicotinamide adenine dinucleotide  (cytosol)
   Genes: WP_091727957.1 or WP_091732715.1 or WP_091732720.1

34. 3-hydroxyacyl-CoA dehydrogenase (3-oxohexadecanoyl-CoA), EC 1.1.1.35
   (S)-3-Hydroxyhexadecanoyl-CoA + Nicotinamide adenine dinucleotide => 3-Oxohexadecanoyl-CoA + H+ + Nicotinamide adenine dinucleotide - reduced  (cytosol)
   Genes: WP_091730264.1

35. Acetyl-CoA acyltransferase (hexadecanoyl-CoA), (r)
   3-Oxooctadecanoyl-CoA + Coenzyme A <=> Acetyl-CoA + Palmitoyl-CoA (n-C16:0CoA)  (cytosol)

36. Acetyl-CoA carboxylase, EC 6.4.1.2
   Acetyl-CoA + ATP + Bicarbonate => ADP + H+ + Malonyl-CoA + Phosphate  (cytosol)
   Genes: WP_091726444.1 and WP_091726465.1

37. Malonyl-CoA-ACP transacylase, EC 2.3.1.86
   Acyl carrier protein + Malonyl-CoA <=> Coenzyme A + Malonyl-[acyl-carrier protein]  (cytosol)
   Genes: WP_091729488.1 and WP_091729493.1

38. Beta-ketoacyl-ACP synthase, EC 2.3.1.86
   Acetyl-ACP + H+ + Malonyl-[acyl-carrier protein] => Acyl carrier protein + Acetoacetyl-ACP + CO2  (cytosol)
   Genes: WP_091728932.1 or WP_091729483.1 or WP_091729496.1

39. Acetyl-CoA ACP transacylase, EC 2.3.1.86
   Acyl carrier protein + Acetyl-CoA <=> Acetyl-ACP + Coenzyme A  (cytosol)
   Genes: WP_091729483.1

40. Beta-ketoacyl-ACP synthase (2), EC 2.3.1.180
   Acetyl-CoA + H+ + Malonyl-[acyl-carrier protein] => Acetoacetyl-ACP + CO2 + Coenzyme A  (cytosol)
   Genes: WP_091729483.1

41. Malonyl-ACP decarboxylase, EC 4.1.1.87
   H+ + Malonyl-[acyl-carrier protein] => Acetyl-ACP + CO2  (cytosol)
   Genes: WP_091729483.1

42. 3-hydroxyacyl-CoA dehydrogenase (3-oxododecanoyl-CoA), EC 1.1.1.35
   3-Oxododecanoyl-CoA + H+ + Nicotinamide adenine dinucleotide - reduced <=> (S)-3-Hydroxydodecanoyl-CoA + Nicotinamide adenine dinucleotide  (cytosol)
   Genes: WP_091727957.1 or WP_091732715.1 or WP_091732720.1

43. 3-hydroxyacyl-CoA dehydrogenase (3-oxododecanoyl-CoA), EC 1.1.1.35
   (S)-3-Hydroxydodecanoyl-CoA + Nicotinamide adenine dinucleotide => 3-Oxododecanoyl-CoA + H+ + Nicotinamide adenine dinucleotide - reduced  (cytosol)
   Genes: WP_091730264.1

44. 3-hydroxyacyl-CoA dehydrogenase (3-oxooctadecanoyl-CoA), peroxisomal, EC 1.1.1.35
   3-Oxooctadecanoyl-CoA + H+ + Nicotinamide adenine dinucleotide - reduced <=> (S)-3-Hydroxyoctadecanoyl-CoA + Nicotinamide adenine dinucleotide  (cytosol)
   Genes: WP_091727957.1 or WP_091732715.1

45. 3-hydroxyacyl-CoA dehydrogenase (3-oxooctadecanoyl-CoA), EC 1.1.1.35
   (S)-3-Hydroxyoctadecanoyl-CoA + Nicotinamide adenine dinucleotide => 3-Oxooctadecanoyl-CoA + H+ + Nicotinamide adenine dinucleotide - reduced  (cytosol)
   Genes: WP_091730264.1

Subsystem: Membrane Lipid Metabolism